Vancomycin resistance - Parasedimentitalea psychrophila
KEGG pathway ppso01502
Organism: Parasedimentitalea psychrophila (Prokaryotes > Bacteria > Alphaproteobacteria > Parasedimentitalea)
Projected from a reference pathway through KEGG orthologs, so not all of it need apply to this organism.
Class: Human Diseases > Drug resistance: antimicrobial

Vancomycin (VCM) is a glycopeptide antibiotic agent that inhibits the synthesis of peptidolgycan in the production of bacterial cell walls. It is active in most Gram-positive bacteria and acts by binding to the D-Ala-D-Ala C-terminus of pentapeptide, thus blocking the addition of subunits to the peptidoglycan backbone. The resistance to VCM was first described among enterococci in the late 1980s in Europe. Subsequently, vancomycin-resistant enteococci (VRE) have been observed in many countries. The genes encoding resistance are carried on plasmids that can tranfer themselves from cell to cell and on tranponsons that can jump from plamids to the chromosome. Up to now, at least six resistance operon types are characterized, namely VanA, VanB, VanC, VanD, VanE and VanG. The VanA and VanB operons are detected on plasmids or in the chromosome, whereas the rest are found in the chromosome. In addition, Streptomyces, which is non-pathogenic, non-glycopeptide-producing actinomycete, also shows high-level resistance to VCM. In Streptomyces, novel genes (vanK and vanJ) are characterized with no counterparts found in the resistance clusters of pathogenic bacteria. The expression of vancomycin resistance pathway is induced by the VanS-VanR two component system, and D-Ala-D-Lac or D-Ala-D-Ser dipsipeptides are formed in place of D-Ala-D-Ala dipeptide. Thus, VCM cannot bind to pentadepsipeptide[D-Lac] or pentadepsipeptide[D-Ser]. The D-Ala-D-Lac variation shows high levels of resistance to VCM, especially in VanA type, wheras the D-Ala-D-Ser variation shows low levels of resistance. The modified pepidoglycan can interact with cross-linking enzymes (PBPs), thus cell wall is successfully formed.

Genes
QPJ95_14970: M15 family metallopeptidase [K08641; EC 3.4.13.22]
QPJ95_00720: D-alanine--D-alanine ligase [K01921; EC 6.3.2.4]
alr (QPJ95_15550): alanine racemase [K01775; EC 5.1.1.1]
murF (QPJ95_00785): UDP-N-acetylmuramoyl-tripeptide--D-alanyl-D-alanine ligase [K01929; EC 6.3.2.10]
mraY (QPJ95_00780): phospho-N-acetylmuramoyl-pentapeptide-transferase [K01000; EC 2.7.8.13]
QPJ95_00750: UDP-N-acetylglucosamine--N-acetylmuramyl-(pentapeptide) pyrophosphoryl-undecaprenol N-acetylglucosamine transferase [K02563; EC 2.4.1.227]

Related pathways
Peptidoglycan biosynthesis
